Organism: Pseudomonas syringae pv. syringae B728a, genome GCF_000012245.1 (Gammaproteobacteria); 9 of 12 orthologous groups of one pathway present.

- CpaB, Flp/Tad pilus assembly protein CpaB/RcpC (COG3745): PSYR_RS22755 (WP_003399732.1, 319 aa)
- CpaC, Flp/Tad pilus assembly secretin CpaC/RcpA (COG4964): PSYR_RS22760 (WP_011269002.1, 416 aa)
- CpaE, Flp/Tad pilus assembly ATPase CpaE/TadZ, contains N-terminal REC/TadZ_N domain (COG4963): PSYR_RS22765 (WP_003399727.1, 396 aa)
- CpaF, Flp/Tad pilus assembly ATPase CpaF/TadA (COG4962): PSYR_RS22770 (WP_003313926.1, 418 aa)
- Flp, Flp/Tad pilus pilin protein Flp (COG3847): PSYR_RS22750 (WP_003399733.1, 68 aa)
- TadB, Flp/Tad pilus assembly platform protein TadB (COG4965): PSYR_RS22775 (WP_011269003.1, 294 aa)
- TadC, Flp/Tad pilus assembly platform protein TadC (COG2064): PSYR_RS22780 (WP_003419404.1, 294 aa)
- TadD, Flp/Tad pilus assembly pilotin TadD, contains TPR repeats (COG5010): PSYR_RS04915 (WP_110765477.1, 575 aa), PSYR_RS05345 (WP_011266777.1, 654 aa), PSYR_RS06560 (WP_011266921.1, 658 aa), PSYR_RS15395 (WP_011268125.1, 364 aa), PSYR_RS22785 (WP_011269004.1, 244 aa)
- TadE, Flp/Tad pilus assembly protein TadE/TadG (TadG includes C-terminal von Willebrand factor A (vWFA) domain) (COG4961): PSYR_RS22670 (WP_011268993.1, 151 aa)
Not found in this genome: CpaA (COG4960), RcpB (COG6008), TadF (COG6007)

Pathway or system: Flp/Tad pili.
